Pathway: Sulfur relay system - Mangifera indica (mango)
KEGG pathway minc04122
Organism: Mangifera indica (mango) (Eukaryotes > Plants > Eudicots > Sumac family)
The steps and any description are KEGG's general ones. This genome's genes are matched to them by orthology.
Class: Genetic Information Processing > Folding, sorting and degradation

Interactions and regulation (reference wiring, genes placed by orthology):
- 123198539 [iscS]/123206201 [iscS]/123217835 [iscS] activates 123198430 [TST]/123206672 [TST]/123225188 [TST].
- 123198430 [TST]/123206672 [TST]/123225188 [TST] activates 123222691 [MOCS3].
- 123203294 [CTU1] activates 123225705 [CTU2].
- 123198539 [iscS]/123206201 [iscS]/123217835 [iscS] activates 123222691 [MOCS3].
- 123217196 [URM1]/123222877 [URM1] activates 123222691 [MOCS3].
- 123221822 [MOCS2B] binds 123222691 [MOCS3] and 123228940 [MOCS2A].

Genes:
- 123198430: thiosulfate/3-mercaptopyruvate sulfurtransferase 1, mitochondrial [K01011; EC 2.8.1.1, 2.8.1.2]
- 123206672: thiosulfate/3-mercaptopyruvate sulfurtransferase 2-like [K01011; EC 2.8.1.1, 2.8.1.2]
- 123225188: thiosulfate/3-mercaptopyruvate sulfurtransferase 1, mitochondrial-like [K01011; EC 2.8.1.1, 2.8.1.2]
- 123221822: molybdopterin synthase catalytic subunit [K03635; EC 2.8.1.12]
- 123216955: cyclic pyranopterin monophosphate synthase, mitochondrial isoform X1 [K03637; EC 4.6.1.17]
- 123197012: GTP 3',8-cyclase, mitochondrial-like isoform X1 [K03639; EC 4.1.99.22]
- 123212699: GTP 3',8-cyclase, mitochondrial-like isoform X1 [K03639; EC 4.1.99.22]
- 123198539: cysteine desulfurase, mitochondrial-like [K04487; EC 2.8.1.7]
- 123206201: cysteine desulfurase, mitochondrial-like [K04487; EC 2.8.1.7]
- 123217835: LOW QUALITY PROTEIN: cysteine desulfurase, mitochondrial [K04487; EC 2.8.1.7]
- 123222691: adenylyltransferase and sulfurtransferase MOCS3 [K11996; EC 2.7.7.80, 2.8.1.11]
- 123217196: ubiquitin-related modifier 1 homolog 2 isoform X1 [K12161]
- 123222877: ubiquitin-related modifier 1 homolog 2-like isoform X1 [K12161]
- 123203294: cytoplasmic tRNA 2-thiolation protein 1 isoform X1 [K14168; EC 2.7.7.-]
- 123225705: cytoplasmic tRNA 2-thiolation protein 2 [K14169]
- 123228940: molybdopterin synthase sulfur carrier subunit [K21232]
